A KEGG organism pathway
Organism: Rickettsiales endosymbiont of Stachyamoeba lipophora (Prokaryotes > Bacteria > Alphaproteobacteria > unclassified Rickettsiales)
Genes are placed on KEGG's reference pathway by orthology. The organism may not use every step.

Reactions
- Propanoyl-CoA => (S)-Methylmalonyl-CoA. ATP + Propanoyl-CoA + HCO3- <=> ADP + Orthophosphate + (S)-Methylmalonyl-CoA (R01859, EC 6.4.1.3). Catalysed by propionyl-CoA carboxylase alpha subunit: EF513_02065; propionyl-CoA carboxylase beta subunit: EF513_02060.
- (Z)-But-2-ene-1,2,3-tricarboxylate <=> (2S,3R)-3-Hydroxybutane-1,2,3-tricarboxylate. (2S,3R)-3-Hydroxybutane-1,2,3-tricarboxylate <=> (Z)-But-2-ene-1,2,3-tricarboxylate + H2O (R04425, EC 4.2.1.99). Catalysed by aconitate hydratase A / 2-methylisocitrate dehydratase: acnA (EF513_07240).
- Propanoyl-CoA <=> Propionyladenylate. Propionyladenylate + CoA <=> AMP + Propanoyl-CoA (R00926, EC 6.2.1.1). Catalysed by acetyl-CoA synthetase: acs (EF513_00335).
- Propionyladenylate <=> Propanoate. ATP + Propanoate <=> Diphosphate + Propionyladenylate (R01354, EC 6.2.1.1). Catalysed by acetyl-CoA synthetase: acs.
- Enzyme N6-(dihydrolipoyl)lysine => Enzyme N6-(lipoyl)lysine. Enzyme N6-(dihydrolipoyl)lysine + NAD+ <=> Enzyme N6-(lipoyl)lysine + NADH + H+ (R07618, EC 1.8.1.4). Catalysed by dihydrolipoyl dehydrogenase: EF513_03495, lpdA (EF513_06360).
- Succinate <=> Succinyl-CoA. ATP + Succinate + CoA <=> ADP + Orthophosphate + Succinyl-CoA (R00405, EC 6.2.1.5). Catalysed by succinyl-CoA synthetase alpha subunit: sucD (EF513_03480); succinyl-CoA synthetase beta subunit: EF513_03475.

This pathway is Propanoate metabolism - Rickettsiales endosymbiont of Stachyamoeba lipophora.
KEGG pathway ren00640
Class: Metabolism > Carbohydrate metabolism
